Nicotinate and nicotinamide metabolism - Aequorivita ciconiae
KEGG pathway aev00760
Organism: Aequorivita ciconiae (Prokaryotes > Bacteria > Bacteroidota > Aequorivita)
Derived from the reference map by orthology, which does not show that the pathway is active here.
Class: Metabolism > Metabolism of cofactors and vitamins

NAD biosynthesis, aspartate => quinolinate => NAD (module M00115, complete in this genome)
1. L-Aspartate => Iminoaspartate. L-Aspartate + Oxygen <=> Iminoaspartate + Hydrogen peroxide (R00481, EC 1.4.3.16). Catalysed by L-aspartate oxidase: nadB (EI546_06060).
2. Iminoaspartate => Quinolinate. Quinolinate + 2 H2O + Orthophosphate <=> Iminoaspartate + Glycerone phosphate (R04292, EC 2.5.1.72). Catalysed by quinolinate synthase: nadA (EI546_06065).
3. Quinolinate => Nicotinate D-ribonucleotide. Nicotinate D-ribonucleotide + Diphosphate + CO2 <=> Quinolinate + 5-Phospho-alpha-D-ribose 1-diphosphate (R03348, EC 2.4.2.19). Catalysed by nicotinate-nucleotide pyrophosphorylase (carboxylating): nadC (EI546_01225).
4. Nicotinate D-ribonucleotide <=> Deamino-NAD+. ATP + Nicotinate D-ribonucleotide <=> Diphosphate + Deamino-NAD+ (R03005, EC 2.7.7.18). Catalysed by nicotinate-nucleotide adenylyltransferase: EI546_12300.
5. Deamino-NAD+ => NAD+. ATP + Deamino-NAD+ + Ammonia <=> AMP + Diphosphate + NAD+ (R00189, EC 6.3.1.5). Catalysed by NAD+ synthase: nadE (EI546_07670).

Further reactions
* Succinate semialdehyde => Succinate. Succinate semialdehyde + NAD+ + H2O <=> Succinate + NADH + H+ (R00713, EC 1.2.1.16). Catalysed by succinate-semialdehyde dehydrogenase / glutarate-semialdehyde dehydrogenase: EI546_04500.
* Succinate semialdehyde => Succinate. Succinate semialdehyde + NADP+ + H2O <=> Succinate + NADPH + H+ (R00714, EC 1.2.1.16, 1.2.1.79). Catalysed by succinate-semialdehyde dehydrogenase / glutarate-semialdehyde dehydrogenase: EI546_04500.
* Nicotinate D-ribonucleotide <=> Nicotinate. Nicotinate D-ribonucleotide + Diphosphate + ADP + Orthophosphate <=> Nicotinate + 5-Phospho-alpha-D-ribose 1-diphosphate + ATP + H2O + H+ (R01724, EC 6.3.4.21). Catalysed by nicotinate phosphoribosyltransferase: EI546_04335.
* Nicotinate D-ribonucleotide => Nicotinate D-ribonucleoside. Nicotinate D-ribonucleotide + H2O <=> Nicotinate D-ribonucleoside + Orthophosphate (R03346, EC 3.1.3.5). Catalysed by 5'/3'-nucleotidase: surE (EI546_07900).
* Nicotinate D-ribonucleoside <=> Nicotinate. Nicotinate D-ribonucleoside + Orthophosphate <=> Nicotinate + alpha-D-Ribose 1-phosphate + H+ (R02295, EC 2.4.2.1). Catalysed by purine-nucleoside phosphorylase: EI546_14050; purine-nucleoside phosphorylase: deoD (EI546_01655).
* Nicotinamide => Nicotinate. Nicotinamide + H2O <=> Nicotinate + Ammonia (R01268, EC 3.5.1.19). Catalysed by nicotinamidase/pyrazinamidase: EI546_04330.
* Nicotinamide D-ribonucleotide <=> NAD+. ATP + Nicotinamide D-ribonucleotide <=> Diphosphate + NAD+ (R00137, EC 2.7.7.18). Catalysed by nicotinate-nucleotide adenylyltransferase: EI546_12300.
* NAD+ => NADP+. ATP + NAD+ <=> ADP + NADP+ (R00104, EC 2.7.1.23). Catalysed by NAD+ kinase: EI546_09335.
* NAD+ => Nicotinamide. NAD+ + Histone N6-acetyl-L-lysine + H2O <=> Nicotinamide + Histone-L-lysine + O-Acetyl-ADP-ribose + H+ (R10633, EC 2.3.1.286). Catalysed by NAD-dependent protein deacetylase/lipoamidase: EI546_02345.
* NAD+ => Nicotinamide. NAD+ + Protein N6-acetyl-L-lysine + H2O <=> Nicotinamide + Protein lysine + O-Acetyl-ADP-ribose + H+ (R10634, EC 2.3.1.286). Catalysed by NAD-dependent protein deacetylase/lipoamidase: EI546_02345.
* NAD+ <=> NADP+. NADPH + NAD+ + H+ <=> NADP+ + NADH + H+ (R13176, EC 7.1.1.1). Catalysed by proton-translocating NAD(P)+ transhydrogenase subunit alpha: EI546_09890, EI546_09895; proton-translocating NAD(P)+ transhydrogenase subunit beta: EI546_09900.
* Nicotinamide D-ribonucleotide => Nicotinamide-beta-riboside. Nicotinamide D-ribonucleotide + H2O <=> Nicotinamide-beta-riboside + Orthophosphate (R02323, EC 3.1.3.5). Catalysed by 5'/3'-nucleotidase: surE.
* Nicotinamide-beta-riboside <=> Nicotinamide. Nicotinamide-beta-riboside + Orthophosphate <=> Nicotinamide + alpha-D-Ribose 1-phosphate (R02294, EC 2.4.2.1). Catalysed by purine-nucleoside phosphorylase: EI546_14050; purine-nucleoside phosphorylase: deoD.

Compounds on the reference map, across all species
NAD+; NADP+; Pyruvate; Succinate; L-Aspartate; Glycerone phosphate; Fumarate; Nicotinamide; Propanoate; Succinate semialdehyde; Nicotinate; 4-Aminobutanoate; Nicotinamide D-ribonucleotide; Nicotine; Deamino-NAD+; 2,3-Dimethylmaleate; 6-Hydroxynicotinate; (S)-6-Hydroxynicotine; 2,5-Dihydroxypyridine; Nicotinate D-ribonucleotide; 6-Hydroxypseudooxynicotine; Maleic acid; Maleamate; Methylitaconate; 1-Methylnicotinamide; 2-Methyleneglutarate; (R)-6-Hydroxynicotine; 2,6-Dihydroxypyridine; Nicotinamide-beta-riboside; 2,3,6-Trihydroxypyridine; (2R,3S)-2,3-Dimethylmalate; Quinolinate; 6-Oxo-1,4,5,6-tetrahydronicotinate; Nicotinurate; Iminoaspartate; Nicotinate D-ribonucleoside; N1-Methyl-2-pyridone-5-carboxamide; N1-Methyl-4-pyridone-5-carboxamide; 1-Methylpyrrolinium; 2,6-Dihydroxynicotinate; 2,6-Dihydroxypseudooxynicotine; 4-Methylaminobutyrate; 2,6-Dihydroxy-N-methylmyosmine; Blue pigment; 2-Formylglutarate; (R)-Nicotine; (S)-2-(Hydroxymethyl)glutarate; N-Formylmaleamic acid; 4-Oxo-1-(3-pyridyl)-1-butanone; 3-Succinoylpyridine; 6-Hydroxy-3-succinoylpyridine; Pseudooxynicotine; 3,3'-Bipyridine-2,2',5,5',6,6'-hexol; 5-(N-Methyl-4,5-dihydro-1H-pyrrol-2-yl)pyridin-2-ol; N-Methylmyosmine

Modules complete in this genome
* NAD biosynthesis, aspartate => quinolinate => NAD (M00115)

Related pathways
* Citrate cycle (TCA cycle); Alanine, aspartate and glutamate metabolism; Tryptophan metabolism; Pyruvate metabolism
